Pathway: Tryptophan metabolism - Desulfosarcina widdelii
KEGG pathway dwd00380
Organism: Desulfosarcina widdelii (Prokaryotes > Bacteria > Thermodesulfobacteriota > Desulfosarcina)
The steps and any description are KEGG's general ones. This genome's genes are matched to them by orthology.
Class: Metabolism > Amino acid metabolism

Reactions
* 3-Hydroxyanthranilate => Cinnavalininate. 2 3-Hydroxyanthranilate + 4 Oxygen <=> Cinnavalininate + 2 Superoxide + 2 Hydrogen peroxide + 2 H+ (R02670, EC 1.11.1.21, 1.11.1.6). Catalysed by catalase: katA (DSCW_19960); catalase-peroxidase: katG (DSCW_33840).
* 3-Hydroxykynurenamine => 4,8-Dihydroxyquinoline. 3-Hydroxykynurenamine + Oxygen <=> 4,8-Dihydroxyquinoline + Ammonia + Hydrogen peroxide (R04907, EC 1.4.3.4). Catalysed by monoamine oxidase: DSCW_42690.
* 2-Oxoadipate => Glutaryl-CoA. 2-Oxoadipate + CoA + NAD+ <=> Glutaryl-CoA + CO2 + NADH + H+ (R01933, EC 1.2.1.-). Catalysed by dihydrolipoyl dehydrogenase: lpdA-1 (DSCW_37840), lpdA (DSCW_43520); 2-oxoglutarate dehydrogenase E2 component (dihydrolipoamide succinyltransferase): DSCW_37850.
* Acetoacetyl-CoA => Acetyl-CoA. 2 Acetyl-CoA <=> CoA + Acetoacetyl-CoA (R00238, EC 2.3.1.9). Catalysed by acetyl-CoA C-acetyltransferase: DSCW_00500, DSCW_05150, DSCW_14350, DSCW_16090, DSCW_16100, DSCW_19140, DSCW_19210, DSCW_19470, DSCW_20450, DSCW_29830, DSCW_33650, DSCW_49490, thil (DSCW_52450), DSCW_52670, thlA (DSCW_55510), DSCW_55590, DSCW_55600, DSCW_58190, DSCW_64970.
* 5-Hydroxykynurenamine => 4,6-Dihydroxyquinoline. 5-Hydroxykynurenamine + H2O + Oxygen <=> 4,6-Dihydroxyquinoline + Ammonia + Hydrogen peroxide + H2O (R04908, EC 1.4.3.4). Catalysed by monoamine oxidase: DSCW_42690.
* Serotonin => 5-Hydroxyindoleacetaldehyde. Serotonin + H2O + Oxygen <=> 5-Hydroxyindoleacetaldehyde + Ammonia + Hydrogen peroxide (R02908, EC 1.4.3.4). Catalysed by monoamine oxidase: DSCW_42690.
* Tryptamine => Indole-3-acetaldehyde. Tryptamine + H2O + Oxygen <=> Indole-3-acetaldehyde + Ammonia + Hydrogen peroxide (R02173, EC 1.4.3.4). Catalysed by monoamine oxidase: DSCW_42690.
